Ascorbate and aldarate metabolism - Brachybacterium sp. SGAir0954
KEGG pathway brr00053
Organism: Brachybacterium sp. SGAir0954 (Prokaryotes > Bacteria > Actinomycetota > Brachybacterium)
The steps and any description are KEGG's general ones. This genome's genes are matched to them by orthology.
Class: Metabolism > Carbohydrate metabolism

Reactions:
- UDP-glucose => UDP-glucuronate. UDP-glucose + H2O + 2 NAD+ <=> UDP-glucuronate + 2 NADH + 2 H+ (R00286, EC 1.1.1.22). Catalysed by UDPglucose 6-dehydrogenase: C1N80_05455.
- L-Gulonate <=> L-Gulono-1,4-lactone. L-Gulono-1,4-lactone + H2O <=> L-Gulonate (R02933, EC 3.1.1.17). Catalysed by gluconolactonase: C1N80_09980.
- Ascorbate => L-Ascorbate 6-phosphate. Protein N(pi)-phospho-L-histidine + Ascorbate <=> Protein histidine + L-Ascorbate 6-phosphate (R07671, EC 2.7.1.194). Catalysed by ascorbate PTS system EIIA or EIIAB component: C1N80_04520; ascorbate PTS system EIIC component: C1N80_04515.
- L-Ribulose 5-phosphate <=> D-Xylulose 5-phosphate (R05850, EC 5.1.3.4). Catalysed by L-ribulose-5-phosphate 4-epimerase: C1N80_04235.
- D-Glucuronolactone <=> D-Glucarate. D-Glucuronolactone + NAD+ + 2 H2O <=> D-Glucarate + NADH + H+ (R02957, EC 1.2.1.3). Catalysed by aldehyde dehydrogenase (NAD+): C1N80_03915.
- 2,5-Dioxopentanoate <=> 2-Oxoglutarate. 2,5-Dioxopentanoate + NADP+ + H2O <=> 2-Oxoglutarate + NADPH + H+ (R00264, EC 1.2.1.3). Catalysed by aldehyde dehydrogenase (NAD+): C1N80_03915.
